NADH dehydrogenase in Pseudoxanthomonas spadix BD-a59

Genome GCF_000233915.3 (Gammaproteobacteria); 14 of 15 orthologous groups present.

- NuoB, NADH:ubiquinone oxidoreductase 20 kD subunit (chain B) or related Fe-S oxidoreductase (COG0377; EC 7.1.1.2): DSC_RS05960 (WP_014160238.1, 184 aa)
  a ubiquinone + NADH + 5 H(+)(in) = a ubiquinol + NAD(+) + 4 H(+)(out)
- NuoD, NADH:ubiquinone oxidoreductase 49 kD subunit (chain D) (COG0649; EC 7.1.1.2): DSC_RS05970 (WP_014160240.1, 436 aa)
  a ubiquinone + NADH + 5 H(+)(in) = a ubiquinol + NAD(+) + 4 H(+)(out)
- NuoK, NADH:ubiquinone oxidoreductase subunit 11 or 4L (chain K) (COG0713; EC 7.1.1.2): DSC_RS06005 (WP_014160247.1, 101 aa)
  a ubiquinone + NADH + 5 H(+)(in) = a ubiquinol + NAD(+) + 4 H(+)(out)
- NuoA, NADH:ubiquinone oxidoreductase subunit 3 (chain A) (COG0838; EC 7.1.1.2): DSC_RS05955 (WP_014160237.1, 118 aa)
  a ubiquinone + NADH + 5 H(+)(in) = a ubiquinol + NAD(+) + 4 H(+)(out)
- NuoJ, NADH:ubiquinone oxidoreductase subunit 6 (chain J) (COG0839; EC 7.1.1.2): DSC_RS06000 (WP_014160246.1, 218 aa)
  a ubiquinone + NADH + 5 H(+)(in) = a ubiquinol + NAD(+) + 4 H(+)(out)
- NuoC, NADH:ubiquinone oxidoreductase 27 kD subunit (chain C) (COG0852; EC 7.1.1.2): DSC_RS05965 (WP_043290442.1, 250 aa)
  a ubiquinone + NADH + 5 H(+)(in) = a ubiquinol + NAD(+) + 4 H(+)(out)
- NuoH, NADH:ubiquinone oxidoreductase subunit 1 (chain H) (COG1005; EC 7.1.1.2): DSC_RS05990 (WP_014160244.1, 363 aa)
  a ubiquinone + NADH + 5 H(+)(in) = a ubiquinol + NAD(+) + 4 H(+)(out)
- NuoN, NADH:ubiquinone oxidoreductase subunit 2 (chain N) (COG1007; EC 7.1.1.2): DSC_RS06020 (WP_148268186.1, 484 aa)
  a ubiquinone + NADH + 5 H(+)(in) = a ubiquinol + NAD(+) + 4 H(+)(out)
- NuoM, NADH:ubiquinone oxidoreductase subunit 4 (chain M) (COG1008; EC 7.1.1.2): DSC_RS06015 (WP_014160249.1, 506 aa)
  a ubiquinone + NADH + 5 H(+)(in) = a ubiquinol + NAD(+) + 4 H(+)(out)
- NuoL, Membrane H+-translocase/NADH:ubiquinone oxidoreductase subunit 5 (chain L)/Multisubunit Na+/H+ antiporter, MnhA subunit (COG1009; EC 7.1.1.2): DSC_RS06010 (WP_043291021.1, 721 aa), DSC_RS14390 (WP_014161931.1, 946 aa)
  a ubiquinone + NADH + 5 H(+)(in) = a ubiquinol + NAD(+) + 4 H(+)(out)
- NuoG, NADH dehydrogenase/NADH:ubiquinone oxidoreductase 75 kD subunit (chain G) (COG1034; EC 7.1.1.2): DSC_RS05985 (WP_014160243.1, 748 aa)
  a ubiquinone + NADH + 5 H(+)(in) = a ubiquinol + NAD(+) + 4 H(+)(out)
- NuoI, Formate hydrogenlyase subunit 6/NADH:ubiquinone oxidoreductase 23 kD subunit (chain I) (COG1143; EC 7.1.1.2): DSC_RS05260 (WP_014160100.1, 82 aa), DSC_RS05995 (WP_014160245.1, 162 aa)
  a ubiquinone + NADH + 5 H(+)(in) = a ubiquinol + NAD(+) + 4 H(+)(out)
- NuoF, NADH:ubiquinone oxidoreductase, NADH-binding 51 kD subunit (chain F) (COG1894; EC 7.1.1.2): DSC_RS05980 (WP_014160242.1, 444 aa)
  a ubiquinone + NADH + 5 H(+)(in) = a ubiquinol + NAD(+) + 4 H(+)(out)
- NuoE, NADH:ubiquinone oxidoreductase 24 kD subunit (chain E) (COG1905; EC 7.1.1.2): DSC_RS05975 (WP_014160241.1, 175 aa)
  a ubiquinone + NADH + 5 H(+)(in) = a ubiquinol + NAD(+) + 4 H(+)(out)
Not found in this genome: NDUFA12 (COG3761)
